# Carbon fixation in photosynthetic organisms - Mageeibacillus indolicus
KEGG pathway clo00710
Organism: Mageeibacillus indolicus (Prokaryotes > Bacteria > Clostridia > Mageeibacillus)
Projected from a reference pathway through KEGG orthologs, so not all of it need apply to this organism.
Class: Metabolism > Energy metabolism

Reductive pentose phosphate cycle (Calvin cycle) (module M00165, partly present):
1. CO2 + D-Ribulose 1,5-bisphosphate => 3-Phospho-D-glycerate. Reaction R00024. No gene is listed for this step.
2. 3-Phospho-D-glycerate => 3-Phospho-D-glyceroyl phosphate. ATP + 3-Phospho-D-glycerate <=> ADP + 3-Phospho-D-glyceroyl phosphate (R01512, EC 2.7.2.3). Catalysed by phosphoglycerate kinase: pgk (HMPREF0868_0015), tpiA (HMPREF0868_0610).
3. 3-Phospho-D-glyceroyl phosphate => D-Glyceraldehyde 3-phosphate. D-Glyceraldehyde 3-phosphate + Orthophosphate + NAD+ <=> 3-Phospho-D-glyceroyl phosphate + NADH + H+ (R01061, EC 1.2.1.12, 1.2.1.59). Catalysed by glyceraldehyde 3-phosphate dehydrogenase (phosphorylating): gap (HMPREF0868_1493); glyceraldehyde-3-phosphate dehydrogenase (NAD(P)+) (phosphorylating): HMPREF0868_0016. Alternatively: D-Glyceraldehyde 3-phosphate + Orthophosphate + NADP+ <=> 3-Phospho-D-glyceroyl phosphate + NADPH + H+ (R01063, EC 1.2.1.59). Catalysed by glyceraldehyde-3-phosphate dehydrogenase (NAD(P)+) (phosphorylating): HMPREF0868_0016.
4. D-Glyceraldehyde 3-phosphate <=> Glycerone phosphate (R01015, EC 5.3.1.1). Catalysed by triosephosphate isomerase (TIM): tpiA.
5. D-Glyceraldehyde 3-phosphate + Glycerone phosphate => D-Fructose 1,6-bisphosphate. D-Fructose 1,6-bisphosphate <=> Glycerone phosphate + D-Glyceraldehyde 3-phosphate (R01068, EC 4.1.2.13). Catalysed by fructose-bisphosphate aldolase, class I: HMPREF0868_0441.
6. D-Fructose 1,6-bisphosphate => D-Fructose 6-phosphate. Reaction R00762. No gene is listed for this step.
7. D-Fructose 6-phosphate + D-Glyceraldehyde 3-phosphate <=> D-Erythrose 4-phosphate + D-Xylulose 5-phosphate (R01067, EC 2.2.1.1). Catalysed by transketolase: HMPREF0868_0013, HMPREF0868_0014.
8. D-Erythrose 4-phosphate + Glycerone phosphate => Sedoheptulose 1,7-bisphosphate. Sedoheptulose 1,7-bisphosphate <=> Glycerone phosphate + D-Erythrose 4-phosphate (R01829, EC 4.1.2.13). Catalysed by fructose-bisphosphate aldolase, class I: HMPREF0868_0441.
9. From the product of step 7: D-Erythrose 4-phosphate + D-Fructose 6-phosphate => Sedoheptulose 7-phosphate + D-Glyceraldehyde 3-phosphate. Reaction R08575. No gene is listed for this step.
10. From the product of step 8: Sedoheptulose 1,7-bisphosphate => Sedoheptulose 7-phosphate. Reaction R01845. No gene is listed for this step.
11. Sedoheptulose 7-phosphate + D-Glyceraldehyde 3-phosphate <=> D-Ribose 5-phosphate + D-Xylulose 5-phosphate (R01641, EC 2.2.1.1). Catalysed by transketolase: HMPREF0868_0013, HMPREF0868_0014.
12. D-Ribose 5-phosphate <=> D-Ribulose 5-phosphate (R01056, EC 5.3.1.6). Catalysed by ribose 5-phosphate isomerase A: rpiA (HMPREF0868_1449).
13. From the product of step 11: D-Xylulose 5-phosphate => D-Ribulose 5-phosphate. D-Ribulose 5-phosphate <=> D-Xylulose 5-phosphate (R01529, EC 5.1.3.1). Catalysed by ribulose-phosphate 3-epimerase: rpe (HMPREF0868_1147).
14. D-Ribulose 5-phosphate => D-Ribulose 1,5-bisphosphate. Reaction R01523. No gene is listed for this step.

Further reactions:
  Pyruvate => Phosphoenolpyruvate. ATP + Pyruvate + Orthophosphate <=> AMP + Phosphoenolpyruvate + Diphosphate (R00206, EC 2.7.9.1). Catalysed by pyruvate, orthophosphate dikinase: ppdK (HMPREF0868_1481).
